Regulon: Tp7g16130 targets
Species: Thellungiella parvula
Database: PlantRegMap
Method: promoter motif matches that lie in conserved elements or pass the FunTFBS conservation filter

Targets with a functional binding site (FunTFBS) (22):
Tp1g12740, Tp1g40340, Tp2g00630, Tp2g02970, Tp2g06210, Tp2g12170, Tp3g08590, Tp3g12290, Tp3g13620, Tp3g16510, Tp3g19380, Tp3g33330, Tp5g02900, Tp5g13690, Tp5g24380, Tp5g26940, Tp6g00210, Tp6g14350, Tp6g18530, Tp6g34100, Tp7g24770, Tp7g27740

Targets with a motif in a conserved element (142):
Tp5g07950, Tp4g14020, Tp6g15690, Tp1g01570, Tp5g05670, Tp2g14620, Tp2g13840, Tp5g34440, Tp1g14690, Tp4g21910, Tp2g15300, Tp3g19370, Tp6g18890, Tp3g12410, Tp2g13350, Tp6g27180, Tp4g17990, Tp4g29060, Tp3g12040, Tp3g17030, Tp3g23430, Tp7g09140, Tp7g25660, Tp3g10680, Tp7g21490,
Tp6g26290, Tp2g30500, Tp4g21160, Tp6g25210, Tp3g33370, Tp7g25560, Tp2g24230, Tp1g06870, Tp6g37910, Tp2g19700, Tp1g24720, Tp3g06970, Tp6g09010, Tp2g04030, Tp1g24090, Tp4g22020, Tp2g10850, Tp6g34140, Tp1g38410, Tp2g21750, Tp6g30950, Tp4g10230, Tp1g41670, Tp2g25350, Tp5g11730,
Tp3g13290, Tp7g34500, Tp5g28270, Tp5g26650, Tp2g12740, Tp2g23090, Tp6g09020, Tp6g00560, Tp6g22290, Tp6g05380, Tp6g24570, Tp1g17520, Tp6g31270, Tp4g24820, Tp2g21680, Tp4g02420, Tp5g03550, Tp1g29130, Tp6g36070, Tp1g36700, Tp6g17130, Tp4g01570, Tp6g40740, Tp4g22110, Tp6g33980,
Tp7g26730, Tp3g02100, Tp1g36810, Tp1g09150, Tp5g09940, Tp4g10860, Tp5g00490, Tp4g18010, Tp1g10180, Tp4g29470, Tp7g20510, Tp7g23220, Tp2g19200, Tp4g16800, Tp5g29920, Tp7g13620, Tp6g19730, Tp4g21170, Tp6g15360, Tp7g32950, Tp1g07020, Tp5g35400, Tp1g10160, Tp1g33560, Tp5g01220,
Tp1g12120, Tp2g22380, Tp7g11590, Tp7g13060, Tp6g00420, Tp1g11570, Tp3g20140, Tp3g16600, Tp4g14600, Tp7g25650, Tp2g02920, Tp1g04090, Tp6g40440, Tp6g26930, Tp6g01020, Tp6g22870, Tp6g36420, Tp3g34040, Tp5g00660, Tp1g36860, Tp4g15850, Tp6g34360, Tp1g36040, Tp5g33630, Tp3g09250,
Tp7g23180, Tp7g13870, Tp2g22220, Tp7g32060, Tp6g15120, Tp3g23440, Tp6g40460, Tp1g06240, Tp7g01920, Tp6g39260, Tp6g28480, Tp4g00490, Tp3g32910, Tp1g03450, Tp6g04370, Tp7g03650, Tp2g10000
